Organism: Schrenkiella parvula
Source: MapMan bin assignment (PLAZA 5.0)

Genes assigned to this bin (1):
- Sp3g10190

MapMan bin: Protein biosynthesis > ribosome biogenesis > small ribosomal subunit (SSU) > SSU processome > pre-40S ribosomal subunit nuclear assembly > assembly factor (RRP5)
Identifier: 17.1.3.2.1.9
Parent bin: Protein biosynthesis > ribosome biogenesis > small ribosomal subunit (SSU) > SSU processome > pre-40S ribosomal subunit nuclear assembly
